EMBL GEMs Loktanella atrilutea DSM 29326: genome-scale metabolic model of Loktanella atrilutea DSM 29326
Built automatically with CarveMe from the RefSeq genome (Machado et al. 2018, PMID 30192979).

The model has 1692 reactions, 1203 metabolites and 860 genes. Metabolites by compartment: cytosol 843, periplasm 195, extracellular space 165.
The model file names no subsystems; reactions are grouped by the subsystem or pathway that their identifiers have in BiGG, VMH, KEGG or MetaCyc, so a group may be only a fragment of its pathway.

Subsystems (reactions, genes):
- Exchange and demand reactions: 163, 0
- Transport, Inner Membrane: 124, 101
- Glycerophospholipid metabolism: 119, 17
- Cofactor and Prosthetic Group Biosynthesis: 113, 93
- Cell Envelope Biosynthesis: 111, 48
- Alternate Carbon Metabolism: 95, 81
- Nucleotide Salvage Pathway: 94, 53
- Transport, Outer Membrane Porin: 79, 6
- Transport: 70, 63
- Membrane Lipid Metabolism: 57, 39
- Inorganic Ion Transport and Metabolism: 43, 35
- Arginine and proline metabolism: 33, 28
- Murein Recycling: 29, 23
- PHAs Metabolism: 24, 2
- Transport, extracellular: 24, 18
- Tyrosine, Tryptophan, and Phenylalanine Metabolism: 22, 25
- Purine and Pyrimidine Biosynthesis: 21, 19
- Glycolysis / Gluconeogenesis: 20, 26
- Reactions with no subsystem: 18, 13
- Oxidative Phosphorylation: 17, 25
- Valine, leucine, and isoleucine metabolism: 16, 18
- Methionine Metabolism: 16, 14
- Transport, Outer Membrane: 15, 7
- Pentose phosphate pathway: 14, 11
- Folate Metabolism: 13, 11
- Histidine metabolism: 12, 16
- Threonine and Lysine Metabolism: 12, 16
- Lipopolysaccharide Biosynthesis / Recycling: 11, 9
- Murein Biosynthesis: 11, 9
- Pyruvate metabolism: 10, 6
- Citric Acid Cycle: 10, 12
- Cysteine Metabolism: 10, 16
- Carbohydrates and related molecules: 10, 6
- Amino acids and related molecules: 10, 8
- Glycine and Serine Metabolism: 10, 12
- Membrane Metabolism: 10, 1
- Aromatic Compounds Degradation, B Ketoadipate pathway: 9, 8
- Nucleotides and nucleic acids: 7, 6
- Lipids: 6, 4
- Nitrogen metabolism: 6, 7
- Lysine metabolism: 6, 7
- Aromatic Compound degradation: 6, 1
- Anaplerotic Reactions: 6, 7
- Alanine and Aspartate Metabolism: 5, 8
- Methylglyoxal Metabolism: 5, 7
- Central Metabolism: 5, 8
- Glutamate metabolism: 5, 7
- NAD Metabolism: 5, 3
- Sulfur metabolism: 4, 3
- Valine, leucine and isoleucine degradation: 4, 2
- Fatty acid synthesis: 4, 2
- Tyrosine metabolism: 3, 2
- Fatty Acid Degradation: 3, 6
- Vitamins and Cofactor Biosynthesis: 3, 3
- Butanoate metabolism: 3, 2
- Lysine biosynthesis: 3, 2
- TCA cycle: 3, 6
- Redox Metabolism: 3, 3
- Glycine, serine and threonine metabolism: 3, 3
- Cellulose Metabolism: 3, 2
- Other Amino Acid Metabolism: 3, 4
- 4 hydroxyphenylacetate catabolism: 3, 2
- Pyrimidine catabolism: 3, 3
- Polyprenyl Metabolism: 3, 2
- Fatty acid activation: 3, 6
- Fatty Acid Metabolism: 3, 0
- Fructose and mannose metabolism: 3, 1
- Phosphate and sulfur: 3, 1
- Energy Metabolism: 3, 1
- Galactose metabolism: 3, 1
- Glucan Metabolism: 3, 1
- Glyoxylate and dicarboxylate metabolism: 3, 5
- Glyoxylate Metabolism: 3, 4
- Glycine, serine, alanine, and threonine metabolism: 3, 3
- Mannan Metabolism: 3, 1
- Amino Acid Metabolism: 3, 3
- Pentose and glucuronate interconversions: 3, 2
- Aromatic Acid Breakdown: 2, 1
- Propanoate metabolism: 2, 2
- Nucleotide Metabolism: 2, 2
- Nucleotides: 2, 2
- Glycerolipid metabolism: 2, 3
- Alternate Carbon and Nitrogen source, Amines and Polyamines Metabolism: 2, 2
- Putative Transporters: 2, 0
- Folate biosynthesis: 2, 1
- Riboflavin metabolism: 2, 3
- Glutathione metabolism: 2, 3
- Sugar Metabolism: 2, 2
- Biomass and maintenance functions: 2, 3
- Gluconeogenesis: 2, 1
- Phenylalanine metabolism: 2, 1
- Respiration: 2, 2
- Benzoate degradation: 1, 2
- Urea cycle and metabolism of amino groups: 1, 1
- Purine metabolism (De novo): 1, 2
- IMP Biosynthesis: 1, 2
- Stickland Reaction: 1, 1
- Methane metabolism: 1, 2
- Membrane bioenergetics: 1, 0
- Photosynthesis: 1, 0
- Glycolysis: 1, 0
- One carbon pool by folate: 1, 2
- Calvin cycle/Pentose phosphate pathway: 1, 1
- Purine metabolism: 1, 1
- Citrate cycle (TCA cycle): 1, 1
- Fatty acid elongation: 1, 2
- Channel-type facilitator: 1, 5
- Starch and sucrose metabolism: 1, 2
- Inositol phosphate metabolism: 1, 1
- 1 2 Propanediol Catabolism: 1, 1
- Inositol Metabolism: 1, 1
- Other: 1, 0
- Photorespiration/Glyoxylate Degredation: 1, 0
- Vitamin B6 metabolism: 1, 1
- Pyridoxine Metabolism: 1, 1
- Secondary transporters: 1, 1
- Cofactor Metabolism: 1, 1
- Glycogen and sucrose metabolism: 1, 1
- Alanine, aspartate and glutamate metabolism: 1, 2
- Oxidoreduction of electron transfer metabolites: 1, 1
- SUCC transport: 1, 1
- Cofactor and Prosthetic Group Metabolism: 1, 3
- Pyrimidine metabolism: 1, 1
- Tryptophan metabolism: 1, 4
- UREA CYCLE: 1, 7
- Transport, ABC system: 1, 5
- Aromatic Compounds Degradation, Toluene Pathway: 1, 0

Biomass reaction Biomass reaction: 0.000215957 10-Formyltetrahydrofolate + 0.497466 L-Alanine + 0.000215957 S-Adenosyl-L-methionine + 0.286451 L-Arginine + 0.233442 L-Asparagine + 0.233442 L-Aspartate + 52.4155 ATP + 0.00504062 Calcium + 0.00504062 Chloride + 0.000557809 Coenzyme A + 9.68419e-05 Co2+ + 0.129292 CTP + 0.000686609 Cu2+ + 0.0886878 L-Cysteine + 0.0253397 DATP + 0.0261638 DCTP + 0.0261638 DGTP + 0.0253397 DTTP + 0.000215957 Flavin adenine dinucleotide oxidized + 0.00650293 Fe2+ + 0.00756142 Fe3+ + 0.254849 L-Glutamine + 0.254849 L-Glutamate + 0.59329 Glycine + 0.208303 GTP + 47.0666 H2O + 0.0917461 L-Histidine + 0.281354 L-Isoleucine + 0.189029 Potassium + 0.436303 L-Leucine + 0.332324 L-Lysine + 0.148832 L-Methionine + 0.00840103 Magnesium + 0.000215957 5,10-Methylenetetrahydrofolate + 0.000669178 Mn2+ + 9.68419e-05 Menaquinol 8 + 0.00177318 Nicotinamide adenine dinucleotide + 0.000432883 Nicotinamide adenine dinucleotide phosphate + 0.179414 L-Phenylalanine + 0.214074 L-Proline + 0.000215957 Pyridoxal 5'-phosphate + 0.000215957 Riboflavin + 0.208977 L-Serine + 0.004201 Sulfate + 0.000215957 5,6,7,8-Tetrahydrofolate + 0.000215957 Thiamine diphosphate + 0.245675 L-Threonine + 0.0550478 L-Tryptophan + 0.133541 L-Tyrosine + 0.0968419 Undecaprenyl-diphospho-N-acetylmuramoyl-(N-acetylglucosamine)-L-ala-D-glu-meso-2,6-diaminopimeloyl-D-ala-D-ala + 0.139553 UTP + 0.409798 L-Valine + 0.000330231 Zinc => 52.2462 ADP + 52.2462 H+ + 52.242 Phosphate + 0.749462 Diphosphate